Organism: Rhodovulum kholense. Proteins placed by automatic annotation (unreviewed entries).

Sub-pathway: isopentenyl diphosphate from 1-deoxy-D-xylulose 5-phosphate
Step 1 of 6: 1-deoxy-D-xylulose-5-phosphate reductoisomerase (EC 1.1.1.267). Genes: dxr (C8N38_101191, A0A8E3AS78)
  2-C-methyl-D-erythritol 4-phosphate + NADP(+) = 1-deoxy-D-xylulose 5-phosphate + NADPH + H(+) [RHEA:13717]
Step 3 of 6: 4-(cytidine 5'-diphospho)-2-C-methyl-D-erythritol kinase (EC 2.7.1.148). Genes: ispE (C8N38_10538, A0A8E3AQR8)
  4-CDP-2-C-methyl-D-erythritol + ATP = 4-CDP-2-C-methyl-D-erythritol 2-phosphate + ADP + H(+) [RHEA:18437]
Step 4 of 6: 2-C-methyl-D-erythritol 2,4-cyclodiphosphate synthase (EC 4.6.1.12); 2-C-methyl-D-erythritol 4-phosphate cytidylyltransferase (EC 2.7.7.60). Genes: ispDF (C8N38_101144, A0A8E2VMI0)
  4-CDP-2-C-methyl-D-erythritol 2-phosphate = 2-C-methyl-D-erythritol 2,4-cyclic diphosphate + CMP [RHEA:23864]
  2-C-methyl-D-erythritol 4-phosphate + CTP + H(+) = 4-CDP-2-C-methyl-D-erythritol + diphosphate [RHEA:13429]
Step 5 of 6: (E)-4-hydroxy-3-methylbut-2-enyl-diphosphate synthase (flavodoxin) (EC 1.17.7.3). Genes: ispG (C8N38_10653, A0A8E3AQZ6)
  (2E)-4-hydroxy-3-methylbut-2-enyl diphosphate + oxidized [flavodoxin] + H2O + 2 H(+) = 2-C-methyl-D-erythritol 2,4-cyclic diphosphate + reduced [flavodoxin] [RHEA:43604]
Step 6 of 6: 4-hydroxy-3-methylbut-2-enyl diphosphate reductase (EC 1.17.7.4). Genes: ispH (C8N38_102328, A0A8E2VPA7)
  isopentenyl diphosphate + 2 oxidized [2Fe-2S]-[ferredoxin] + H2O = (2E)-4-hydroxy-3-methylbut-2-enyl diphosphate + 2 reduced [2Fe-2S]-[ferredoxin] + 2 H(+) [RHEA:24488]
  dimethylallyl diphosphate + 2 oxidized [2Fe-2S]-[ferredoxin] + H2O = (2E)-4-hydroxy-3-methylbut-2-enyl diphosphate + 2 reduced [2Fe-2S]-[ferredoxin] + 2 H(+) [RHEA:24825]

Pathway: isopentenyl diphosphate biosynthesis via DXP pathway (isoprenoid biosynthesis) in Rhodovulum kholense.
